MapMan bin: Protein homeostasis > ubiquitin-proteasome system > ubiquitin-fold protein deconjugation > ubiquitin deconjugation > OTU deubiquitinase activities > deubiquitinase (OTU2)
Species: Carica papaya
Database: MapMan bin assignment (PLAZA 5.0)
Identifier: 19.2.3.1.2.2
Parent bin: Protein homeostasis > ubiquitin-proteasome system > ubiquitin-fold protein deconjugation > ubiquitin deconjugation > OTU deubiquitinase activities

Genes assigned to this bin (1):
- Cpa.g.sc97.3
